A KEGG organism pathway
Organism: Tannerella serpentiformis (Prokaryotes > Bacteria > Bacteroidota > Tannerella)
Projected from a reference pathway through KEGG orthologs, so not all of it need apply to this organism.
Only part of this genome's gene assignments is listed here.

Reaction sequence 1
1. Acetyl-CoA <=> Acetyl phosphate. Acetyl-CoA + Orthophosphate <=> CoA + Acetyl phosphate (R00230, EC 2.3.1.8). Catalysed by phosphate acetyltransferase: pta (BCB71_10210).
2. Acetyl phosphate <=> Acetate. ATP + Acetate <=> ADP + Acetyl phosphate (R00315, EC 2.7.2.1). Catalysed by acetate kinase: BCB71_10215.

Name of this pathway: Taurine and hypotaurine metabolism - Tannerella serpentiformis
KEGG pathway toh00430
Class: Metabolism > Metabolism of other amino acids

Modules complete in this genome
Phosphate acetyltransferase-acetate kinase pathway, acetyl-CoA => acetate (M00579)
